Organism: Parolsenella catena. Proteins placed by automatic annotation (unreviewed entries).

Other members. Genes: gltA (Pcatena_03170, A0A3G9K9J9)

Pathway: tricarboxylic acid cycle (carbohydrate metabolism) in Parolsenella catena.
